Pathway: Inositol phosphate metabolism - Aeromonas sanarellii
KEGG pathway asaa00562
Organism: Aeromonas sanarellii (Prokaryotes > Bacteria > other Gammaproteobacteria > Aeromonas)
Genes are placed on KEGG's reference pathway by orthology. The organism may not use every step.
Class: Metabolism > Carbohydrate metabolism

## Reactions
- 1D-myo-Inositol 3-phosphate => myo-Inositol. 1D-myo-Inositol 3-phosphate + H2O <=> myo-Inositol + Orthophosphate (R01187, EC 3.1.3.25). Catalysed by myo-inositol-1(or 4)-monophosphatase: suhB (KXJ75_14335).
- Inositol 1-phosphate => myo-Inositol. Inositol 1-phosphate + H2O <=> myo-Inositol + Orthophosphate (R01185, EC 3.1.3.25). Catalysed by myo-inositol-1(or 4)-monophosphatase: suhB.
- 3-Oxopropanoate => Acetyl-CoA. 3-Oxopropanoate + CoA + NAD+ <=> Acetyl-CoA + CO2 + NADH + H+ (R00705, EC 1.2.1.18, 1.2.1.27). Catalysed by malonate-semialdehyde dehydrogenase (acetylating) / methylmalonate-semialdehyde dehydrogenase: KXJ75_01005.
- 3-Oxopropanoate => Acetyl-CoA. 3-Oxopropanoate + CoA + NADP+ <=> Acetyl-CoA + CO2 + NADPH + H+ (R00706, EC 1.2.1.18). Catalysed by malonate-semialdehyde dehydrogenase (acetylating) / methylmalonate-semialdehyde dehydrogenase: KXJ75_01005.
- Glycerone phosphate => D-Glyceraldehyde 3-phosphate. D-Glyceraldehyde 3-phosphate <=> Glycerone phosphate (R01015, EC 5.3.1.1). Catalysed by triosephosphate isomerase (TIM): tpiA (KXJ75_05540), tpiA (KXJ75_12725).
- myo-Inositol 4-phosphate => myo-Inositol. myo-Inositol 4-phosphate + H2O <=> myo-Inositol + Orthophosphate (R01186, EC 3.1.3.25). Catalysed by myo-inositol-1(or 4)-monophosphatase: suhB.
